Grm7
Organism: Rattus norvegicus (translated from human by orthology)
Evidence: text mining, prediction, high-throughput screens or automatic expansion of pathway diagrams; not curated as such by hand
Identifier: P35400
Protein name: Metabotropic glutamate receptor 7

Text-mined or predicted regulation:
- Phosphorylation at Ser862 by A6HSQ5 [Sparser; PMID 29604330]